AMP biosynthesis via salvage pathway in Roseovarius nanhaiticus

Class: Purine metabolism. Proteins placed by automatic annotation (unreviewed entries).

Sub-pathway: AMP from ADP
Step 1 of 1: adenylate kinase (EC 2.7.4.3). Genes: adk (SAMN05421666_1500, A0A1N7FYP1)
  AMP + ATP = 2 ADP [RHEA:12973]

Sub-pathway: AMP from adenine
Step 1 of 1: adenine phosphoribosyltransferase (EC 2.4.2.7). Genes: apt (SAMN05421666_1202, A0A1N7FN21)
  AMP + diphosphate = 5-phospho-alpha-D-ribose 1-diphosphate + adenine [RHEA:16609]
